One carbon pool by folate in Naumovozyma castellii
Subsystem of ecModel_batch_improved (Yeast-Species-GEMs, ec_Naumovozyma_castellii_GEM), a genome-scale metabolic model of Naumovozyma castellii. It holds 48 reactions and 19 genes.

1. dihydrofolate reductase (r_0345), EC 1.5.1.3
   dihydrofolic acid + H+ + NADPH → NADP(+) + THF  (mitochondrion)
   Genes: G0VBB0_NAUCC

2. methylenetetrahydrofolate dehydrogenase (NADP) (r_0733), EC 1.5.1.5, 3.5.4.9, 6.3.4.3
   5,10-methylenetetrahydrofolate + NADP(+) → 5,10-methenyl-THF + NADPH  (mitochondrion)
   Genes: G0VJX1_NAUCC or G0V740_NAUCC

3. methenyltetrahydrifikate cyclohydrolase (r_0724), EC 1.5.1.5, 3.5.4.9, 6.3.4.3
   5,10-methenyl-THF + H2O → 10-formyl-THF + H+  (mitochondrion)
   Genes: G0VJX1_NAUCC or G0V740_NAUCC

4. methionyl-tRNA formyltransferase (r_0728), EC 2.1.2.9
   10-formyl-THF + Met-tRNA(Met) → fMet-tRNA(fMet) + H+ + THF  (mitochondrion)
   Genes: G0VA36_NAUCC

5. formate-tetrahydrofolate ligase (r_0447), EC 1.5.1.5, 3.5.4.9, 6.3.4.3
   ATP + formate + THF → 10-formyl-THF + ADP + phosphate  (mitochondrion)
   Genes: G0VJX1_NAUCC or G0V740_NAUCC

6. formate-tetrahydrofolate ligase (reversible) (r_0447_REV), EC 1.5.1.5, 3.5.4.9, 6.3.4.3
   10-formyl-THF + ADP + phosphate → ATP + formate + THF  (mitochondrion)
   Genes: G0VJX1_NAUCC or G0V740_NAUCC

7. glycine cleavage system (No1) (r_0501No1)
   L-glycine [mitochondrion] + NAD [mitochondrion] + THF [mitochondrion] + 3.0899e-07 prot_G0V763 [cytoplasm] + 3.0899e-07 prot_G0V801 [cytoplasm] + 3.0899e-07 prot_G0VEH3 [cytoplasm] + 3.0899e-07 prot_G0VKJ3 [cytoplasm] → 5,10-methylenetetrahydrofolate [mitochondrion] + ammonium [mitochondrion] + carbon dioxide [mitochondrion] + NADH [mitochondrion]
   Genes: G0V763_NAUCC and G0V801_NAUCC and NCAS0J00500 and G0VEH3_NAUCC

8. glycine hydroxymethyltransferase (reversible) (arm) (arm_r_0503_REV)
   5,10-methylenetetrahydrofolate + H2O + L-glycine → pmet_r_0503_REV  (mitochondrion)
   Genes: G0VA89_NAUCC or G0VD09_NAUCC

9. glycine hydroxymethyltransferase (reversible) (No1) (r_0503_REVNo1)
   1.7581e-05 prot_G0VA89 [cytoplasm] + pmet_r_0503_REV [mitochondrion] → L-serine [mitochondrion] + THF [mitochondrion]
   Genes: G0VA89_NAUCC

10. glycine hydroxymethyltransferase (arm) (arm_r_0503)
   L-serine + THF → pmet_r_0503  (mitochondrion)
   Genes: G0VA89_NAUCC or G0VD09_NAUCC

11. glycine hydroxymethyltransferase (No1) (r_0503No1)
   1.8519e-05 prot_G0VA89 [cytoplasm] + pmet_r_0503 [mitochondrion] → 5,10-methylenetetrahydrofolate [mitochondrion] + H2O [mitochondrion] + L-glycine [mitochondrion]
   Genes: G0VA89_NAUCC

12. glycine-cleavage complex (lipoamide) (No1) (r_0504No1)
   H+ [mitochondrion] + L-glycine [mitochondrion] + lipoamide [mitochondrion] + 4.2801e-07 prot_G0V763 [cytoplasm] + 4.2801e-07 prot_G0V801 [cytoplasm] + 4.2801e-07 prot_G0VEH3 [cytoplasm] + 4.2801e-07 prot_G0VKJ3 [cytoplasm] → carbon dioxide [mitochondrion] + S(8)-aminomethyldihydrolipoamide [mitochondrion]
   Genes: G0V763_NAUCC and G0V801_NAUCC and NCAS0J00500 and G0VEH3_NAUCC

13. glycine-cleavage system (lipoamide) (No1) (r_0509No1)
   S(8)-aminomethyldihydrolipoamide [mitochondrion] + THF [mitochondrion] + 3.0899e-07 prot_G0V763 [cytoplasm] + 3.0899e-07 prot_G0V801 [cytoplasm] + 3.0899e-07 prot_G0VEH3 [cytoplasm] + 3.0899e-07 prot_G0VKJ3 [cytoplasm] → 5,10-methylenetetrahydrofolate [mitochondrion] + ammonium [mitochondrion] + dihydrolipoamide [mitochondrion]
   Genes: G0V763_NAUCC and G0V801_NAUCC and NCAS0J00500 and G0VEH3_NAUCC

14. glycine-cleavage complex (lipoamide) (arm) (arm_r_0505)
   dihydrolipoamide + NAD → pmet_r_0505  (mitochondrion)
   Genes: (G0V763_NAUCC and G0V801_NAUCC and NCAS0J00500 and G0VEH3_NAUCC) or (G0VBW9_NAUCC and NCAS0J00500 and G0V9W9_NAUCC)

15. glycine-cleavage complex (lipoamide) (No1) (r_0505No1)
   3.0899e-07 prot_G0V763 [cytoplasm] + 3.0899e-07 prot_G0V801 [cytoplasm] + 3.0899e-07 prot_G0VEH3 [cytoplasm] + 3.0899e-07 prot_G0VKJ3 [cytoplasm] + pmet_r_0505 [mitochondrion] → H+ [mitochondrion] + lipoamide [mitochondrion] + NADH [mitochondrion]
   Genes: G0V763_NAUCC and G0V801_NAUCC and NCAS0J00500 and G0VEH3_NAUCC

16. glycine-cleavage complex (lipoamide) (No2) (r_0505No2)
   3.0899e-07 prot_G0VKJ3 [cytoplasm] + pmet_r_0505 [mitochondrion] + 3.0899e-07 prot_G0V9W9 [cytoplasm] + 3.0899e-07 prot_G0VBW9 [cytoplasm] → H+ [mitochondrion] + lipoamide [mitochondrion] + NADH [mitochondrion]
   Genes: G0VBW9_NAUCC and NCAS0J00500 and G0V9W9_NAUCC

17. glycine-cleavage complex (lipoylprotein) (No1) (r_0506No1)
   H+ [mitochondrion] + L-glycine [mitochondrion] + lipoylprotein [mitochondrion] + 3.0899e-07 prot_G0V763 [cytoplasm] + 3.0899e-07 prot_G0V801 [cytoplasm] + 3.0899e-07 prot_G0VEH3 [cytoplasm] + 3.0899e-07 prot_G0VKJ3 [cytoplasm] → carbon dioxide [mitochondrion] + S(8)-aminomethyldihydrolipoylprotein [mitochondrion]
   Genes: G0V763_NAUCC and G0V801_NAUCC and NCAS0J00500 and G0VEH3_NAUCC

18. glycine-cleavage complex (lipoylprotein) (No1) (r_0507No1)
   S(8)-aminomethyldihydrolipoylprotein [mitochondrion] + THF [mitochondrion] + 3.0899e-07 prot_G0V763 [cytoplasm] + 3.0899e-07 prot_G0V801 [cytoplasm] + 3.0899e-07 prot_G0VEH3 [cytoplasm] + 3.0899e-07 prot_G0VKJ3 [cytoplasm] → 5,10-methylenetetrahydrofolate [mitochondrion] + ammonium [mitochondrion] + dihydrolipoylprotein [mitochondrion]
   Genes: G0V763_NAUCC and G0V801_NAUCC and NCAS0J00500 and G0VEH3_NAUCC

19. glycine-cleavage complex (lipoylprotein) (No1) (r_0508No1)
   dihydrolipoylprotein [mitochondrion] + NAD [mitochondrion] + 3.0899e-07 prot_G0V763 [cytoplasm] + 3.0899e-07 prot_G0V801 [cytoplasm] + 3.0899e-07 prot_G0VEH3 [cytoplasm] + 3.0899e-07 prot_G0VKJ3 [cytoplasm] → H+ [mitochondrion] + lipoylprotein [mitochondrion] + NADH [mitochondrion]
   Genes: G0V763_NAUCC and G0V801_NAUCC and NCAS0J00500 and G0VEH3_NAUCC

20. glycine hydroxymethyltransferase (No2) (r_0503No2)
   1.8519e-05 prot_G0VD09 [cytoplasm] + pmet_r_0503 [mitochondrion] → 5,10-methylenetetrahydrofolate [mitochondrion] + H2O [mitochondrion] + L-glycine [mitochondrion]
   Genes: G0VD09_NAUCC

21. glycine hydroxymethyltransferase (reversible) (No2) (r_0503_REVNo2)
   1.7581e-05 prot_G0VD09 [cytoplasm] + pmet_r_0503_REV [mitochondrion] → L-serine [mitochondrion] + THF [mitochondrion]
   Genes: G0VD09_NAUCC

22. methenyltetrahydrifikate cyclohydrolase (reversible) (r_0724_REV), EC 1.5.1.5, 3.5.4.9, 6.3.4.3
   10-formyl-THF + H+ → 5,10-methenyl-THF + H2O  (mitochondrion)
   Genes: G0VJX1_NAUCC or G0V740_NAUCC

23. methylenetetrahydrofolate dehydrogenase (NADP) (reversible) (r_0733_REV), EC 1.5.1.5, 3.5.4.9, 6.3.4.3
   5,10-methenyl-THF + NADPH → 5,10-methylenetetrahydrofolate + NADP(+)  (mitochondrion)
   Genes: G0VJX1_NAUCC or G0V740_NAUCC

24. tetrahydrofolate aminomethyltransferase (No1) (r_1030No1)
   5,10-methenyl-THF [mitochondrion] + H2O [mitochondrion] + 3.0899e-07 prot_G0V763 [cytoplasm] + 3.0899e-07 prot_G0V801 [cytoplasm] + 3.0899e-07 prot_G0VEH3 [cytoplasm] + 3.0899e-07 prot_G0VKJ3 [cytoplasm] → 5-formyltetrahydrofolic acid [mitochondrion] + H+ [mitochondrion]
   Genes: G0V763_NAUCC and G0V801_NAUCC and NCAS0J00500 and G0VEH3_NAUCC

25. 5-formethyltetrahydrofolate cyclo-ligase (No1) (r_0084No1)
   5-formyltetrahydrofolic acid + ATP + 1.7042e-05 prot_G0VAD9 → 5,10-methenyl-THF + ADP + phosphate  (cytoplasm)
   Genes: G0VAD9_NAUCC

26. methenyltetrahydrofolate cyclohydrolase (r_0725), EC 1.5.1.5, 3.5.4.9, 6.3.4.3
   5,10-methenyl-THF + H2O → 10-formyl-THF + H+  (cytoplasm)
   Genes: G0VJX1_NAUCC or G0V740_NAUCC

27. glycinamide ribotide transformylase (r_0499), EC 2.1.2.2
   10-formyl-THF + 5-phospho-ribosyl-glycineamide → 5'-phosphoribosyl-N-formylglycineamide + H+ + THF  (cytoplasm)
   Genes: G0V8G8_NAUCC

28. formate-tetrahydrofolate ligase (r_0446), EC 1.5.1.5, 3.5.4.9, 6.3.4.3
   ATP + formate + THF → 10-formyl-THF + ADP + phosphate  (cytoplasm)
   Genes: G0VJX1_NAUCC or G0V740_NAUCC

29. phosphoribosylaminoimidazolecarboxamide formyltransferase (r_0912), EC 2.1.2.3, 3.5.4.10
   10-formyl-THF + AICAR → phosphoribosyl-formamido-carboxamide + THF  (cytoplasm)
   Genes: NCAS0F01880 or NCAS0F01880

30. inosine monophosphate cyclohydrolase (r_0570), EC 2.1.2.3, 3.5.4.10
   phosphoribosyl-formamido-carboxamide → H2O + IMP  (cytoplasm)
   Genes: NCAS0F01880 or NCAS0F01880

31. inosine monophosphate cyclohydrolase (reversible) (r_0570_REV), EC 2.1.2.3, 3.5.4.10
   H2O + IMP → phosphoribosyl-formamido-carboxamide  (cytoplasm)
   Genes: NCAS0F01880 or NCAS0F01880

32. phosphoribosylaminoimidazolecarboxamide formyltransferase (reversible) (r_0912_REV), EC 2.1.2.3, 3.5.4.10
   phosphoribosyl-formamido-carboxamide + THF → 10-formyl-THF + AICAR  (cytoplasm)
   Genes: NCAS0F01880 or NCAS0F01880

33. formate-tetrahydrofolate ligase (reversible) (r_0446_REV), EC 1.5.1.5, 3.5.4.9, 6.3.4.3
   10-formyl-THF + ADP + phosphate → ATP + formate + THF  (cytoplasm)
   Genes: G0VJX1_NAUCC or G0V740_NAUCC

34. glycine hydroxymethyltransferase (arm) (arm_r_0502)
   L-serine + THF → pmet_r_0502  (cytoplasm)
   Genes: G0VA89_NAUCC or G0VD09_NAUCC

35. glycine hydroxymethyltransferase (No1) (r_0502No1)
   pmet_r_0502 + 1.8519e-05 prot_G0VA89 → 5,10-methylenetetrahydrofolate + H2O + L-glycine  (cytoplasm)
   Genes: G0VA89_NAUCC

36. methylenetetrahydrofolate dehydrogenase (NAD) (r_0731), EC 1.5.1.15
   5,10-methylenetetrahydrofolate + NAD → 5,10-methenyl-THF + NADH  (cytoplasm)
   Genes: G0V604_NAUCC

37. methylenetetrahydrofolate dehydrogenase (NADP) (reversible) (r_0732_REV), EC 1.5.1.5, 3.5.4.9, 6.3.4.3
   5,10-methenyl-THF + NADPH → 5,10-methylenetetrahydrofolate + NADP(+)  (cytoplasm)
   Genes: G0VJX1_NAUCC or G0V740_NAUCC

38. methylenetetrahydrofolate dehydrogenase (NADP) (r_0732), EC 1.5.1.5, 3.5.4.9, 6.3.4.3
   5,10-methylenetetrahydrofolate + NADP(+) → 5,10-methenyl-THF + NADPH  (cytoplasm)
   Genes: G0VJX1_NAUCC or G0V740_NAUCC

39. thymidylate synthase (r_1045), EC 2.1.1.45
   5,10-methylenetetrahydrofolate + dUMP → dihydrofolic acid + dTMP  (cytoplasm)
   Genes: G0VHP3_NAUCC

40. dihydrofolate reductase (r_0344), EC 1.5.1.3
   dihydrofolic acid + H+ + NADPH → NADP(+) + THF  (cytoplasm)
   Genes: G0VBB0_NAUCC

41. 5,10-methylenetetrahydrofolate reductase (NADPH) (arm) (arm_r_0080)
   5,10-methylenetetrahydrofolate + 2 H+ + NADPH → pmet_r_0080  (cytoplasm)
   Genes: G0VEA4_NAUCC or G0VCN3_NAUCC

42. 5,10-methylenetetrahydrofolate reductase (NADPH) (No1) (r_0080No1)
   pmet_r_0080 + 1.7361e-06 prot_G0VEA4 → 5-methyltetrahydrofolate + NADP(+)  (cytoplasm)
   Genes: G0VEA4_NAUCC

43. 5,10-methylenetetrahydrofolate reductase (NADPH) (No2) (r_0080No2)
   pmet_r_0080 + 1.7361e-06 prot_G0VCN3 → 5-methyltetrahydrofolate + NADP(+)  (cytoplasm)
   Genes: G0VCN3_NAUCC

44. glycine hydroxymethyltransferase (reversible) (arm) (arm_r_0502_REV)
   5,10-methylenetetrahydrofolate + H2O + L-glycine → pmet_r_0502_REV  (cytoplasm)
   Genes: G0VA89_NAUCC or G0VD09_NAUCC

45. glycine hydroxymethyltransferase (reversible) (No1) (r_0502_REVNo1)
   1.7581e-05 prot_G0VA89 + pmet_r_0502_REV → L-serine + THF  (cytoplasm)
   Genes: G0VA89_NAUCC

46. glycine hydroxymethyltransferase (reversible) (No2) (r_0502_REVNo2)
   1.7581e-05 prot_G0VD09 + pmet_r_0502_REV → L-serine + THF  (cytoplasm)
   Genes: G0VD09_NAUCC

47. glycine hydroxymethyltransferase (No2) (r_0502No2)
   pmet_r_0502 + 1.8519e-05 prot_G0VD09 → 5,10-methylenetetrahydrofolate + H2O + L-glycine  (cytoplasm)
   Genes: G0VD09_NAUCC

48. methenyltetrahydrofolate cyclohydrolase (reversible) (r_0725_REV), EC 1.5.1.5, 3.5.4.9, 6.3.4.3
   10-formyl-THF + H+ → 5,10-methenyl-THF + H2O  (cytoplasm)
   Genes: G0VJX1_NAUCC or G0V740_NAUCC

Genes: G0VBB0_NAUCC, G0VJX1_NAUCC, G0V740_NAUCC, G0V8G8_NAUCC, NCAS0F01880, G0VA36_NAUCC, G0V604_NAUCC, G0VHP3_NAUCC, G0VEA4_NAUCC, G0VCN3_NAUCC, G0VAD9_NAUCC, G0V763_NAUCC, G0V801_NAUCC, NCAS0J00500, G0VEH3_NAUCC, G0VA89_NAUCC, G0VD09_NAUCC, G0VBW9_NAUCC, G0V9W9_NAUCC